Phosphatidylglycerol biosynthesis in Halomonas urmiana

Class: Phospholipid metabolism. Proteins placed by automatic annotation (unreviewed entries).

Sub-pathway: phosphatidylglycerol from CDP-diacylglycerol
Step 2 of 2: phosphatidylglycerophosphatase (EC 3.1.3.27). Genes: FEI13_13190 (A0A5R8MEJ3), FEI13_05840 (A0A5R8MJC1)
  a 1,2-diacyl-sn-glycero-3-phospho-(1'-sn-glycero-3'-phosphate) + H2O = a 1,2-diacyl-sn-glycero-3-phospho-(1'-sn-glycerol) + phosphate [RHEA:33751]
